Glyoxylate Metabolism in Nocardia higoensis NBRC 100133
Subsystem of EMBL GEMs Nocardia higoensis NBRC 100133, a genome-scale metabolic model of Nocardia higoensis NBRC 100133. It holds 4 reactions and 2 genes.
The model file names no subsystems; reactions are grouped by the subsystem or pathway that their identifiers have in BiGG, VMH, KEGG or MetaCyc, so a group may be only a fragment of its pathway.

1. Glyoxalate carboligase (GLXCL), EC 4.1.1.47
   2 Glyoxylate + H+ → 2-Hydroxy-3-oxopropanoate + CO2  (cytosol)

2. Glycerate kinase (GLYCK), EC 2.7.1.31
   ATP + (R)-Glycerate → 3-Phospho-D-glycerate + ADP + H+  (cytosol)
   Genes: WP_040799800.1

3. Glycolate dehydrogenase (NAD) (GLYCLTDx), EC 1.1.1.79
   Glyoxylate + H+ + NADH → Glycolate + NAD+  (cytosol)
   Genes: WP_040798688.1

4. OXACOAL, EC 6.2.1.8
   ATP + CoA + Oxalate → AMP + Oxalyl-CoA + Diphosphate  (cytosol)

Genes: WP_040799800.1, WP_040798688.1